Organism: Schrenkiella parvula
Source: MapMan bin assignment (PLAZA 5.0)

Genes assigned to this bin (1):
- Sp4g28280

MapMan bin: Protein biosynthesis > ribosome biogenesis > rRNA biosynthesis > RNA endonuclease (FCF1)
Identifier: 17.1.1.7
Parent bin: Protein biosynthesis > ribosome biogenesis > rRNA biosynthesis
